Lipopolysaccharide biosynthesis in Sediminibacterium ginsengisoli

Class: Bacterial outer membrane biogenesis. Proteins placed by automatic annotation (unreviewed entries).

Member: 3-deoxy-8-phosphooctulonate synthase (EC 2.5.1.55). Genes: SAMN04488132_102210 (A0A1T4KZT7)
  D-arabinose 5-phosphate + phosphoenolpyruvate + H2O = 3-deoxy-alpha-D-manno-2-octulosonate-8-phosphate + phosphate [RHEA:14053]
